Pathway: Folate transport and metabolism - Agrobacterium tumefaciens H13-3
KEGG pathway agr04981
Organism: Agrobacterium tumefaciens H13-3 (Prokaryotes > Bacteria > Alphaproteobacteria > Agrobacterium)
Projected from a reference pathway through KEGG orthologs, so not all of it need apply to this organism.
Class: Organismal Systems > Digestive system

Genes:
  AGROH133_12044: 5-formyltetrahydrofolate cyclo-ligase [K01934; EC 6.3.3.2]
  glyA (AGROH133_05366): serine hydroxymethyltransferase [K00600; EC 2.1.2.1]
  AGROH133_13488: serine hydroxymethyltransferase [K00600; EC 2.1.2.1]
  thyA (AGROH133_07310): Thymidylate synthase [K00560; EC 2.1.1.45]
  metH (AGROH133_07572): B12-dependent methionine synthase [K00548; EC 2.1.1.13]
